Pentose and glucuronate interconversions - Prodigiosinella aquatilis
KEGG pathway prod00040
Organism: Prodigiosinella aquatilis (Prokaryotes > Bacteria > Enterobacteria > Prodigiosinella)
Derived from the reference map by orthology, which does not show that the pathway is active here.
Class: Metabolism > Carbohydrate metabolism

Glucuronate degradation, glucuronate => pyruvate + glyceraldehyde-3P (module M00061, complete in this genome):
1) D-Glucuronate <=> D-Fructuronate (R01482, EC 5.3.1.12). Catalysed by glucuronate isomerase: uxaC (PCO85_02890), uxaC (PCO85_04580).
2) D-Fructuronate <=> D-Mannonate. D-Mannonate + NAD+ <=> D-Fructuronate + NADH + H+ (R02454, EC 1.1.1.57). Catalysed by fructuronate reductase: PCO85_04010, PCO85_04575.
3) D-Mannonate <=> 2-Dehydro-3-deoxy-D-gluconate. D-Mannonate <=> 2-Dehydro-3-deoxy-D-gluconate + H2O (R05606, EC 4.2.1.8). Catalysed by mannonate dehydratase: uxuA (PCO85_22485); mannonate dehydratase: PCO85_04440, PCO85_04550.
4) 2-Dehydro-3-deoxy-D-gluconate <=> 2-Dehydro-3-deoxy-6-phospho-D-gluconate. ATP + 2-Dehydro-3-deoxy-D-gluconate <=> ADP + 2-Dehydro-3-deoxy-6-phospho-D-gluconate (R01541, EC 2.7.1.45). Catalysed by 2-dehydro-3-deoxygluconokinase: PCO85_13400, PCO85_22245.
5) 2-Dehydro-3-deoxy-6-phospho-D-gluconate <=> Pyruvate + D-Glyceraldehyde 3-phosphate. 2-Dehydro-3-deoxy-6-phospho-D-gluconate <=> D-Glyceraldehyde 3-phosphate + Pyruvate (R05605, EC 4.1.2.14). Catalysed by 2-dehydro-3-deoxyphosphogluconate aldolase / (4S)-4-hydroxy-2-oxoglutarate aldolase: PCO85_09805.

Galacturonate degradation, bacteria, galacturonate => pyruvate + glyceraldehyde-3P (module M00631, complete in this genome):
1) D-Galacturonate <=> D-Tagaturonate (R01983, EC 5.3.1.12). Catalysed by glucuronate isomerase: uxaC.
2) D-Tagaturonate => D-Altronate. D-Altronate + NAD+ <=> D-Tagaturonate + NADH + H+ (R02555, EC 1.1.1.58). Catalysed by tagaturonate reductase: PCO85_02895.
3) D-Altronate => 2-Dehydro-3-deoxy-D-gluconate. D-Altronate <=> 2-Dehydro-3-deoxy-D-gluconate + H2O (R01540, EC 4.2.1.7). Catalysed by altronate hydrolase: PCO85_02900.
4) 2-Dehydro-3-deoxy-D-gluconate <=> 2-Dehydro-3-deoxy-6-phospho-D-gluconate. Reaction R01541 (PCO85_13400, PCO85_22245), as in step 4 of module M00061.
5) 2-Dehydro-3-deoxy-6-phospho-D-gluconate <=> Pyruvate + D-Glyceraldehyde 3-phosphate. Reaction R05605 (PCO85_09805), as in step 5 of module M00061.

Further reactions:
UDP-glucose <=> UDP-glucuronate. UDP-glucose + H2O + 2 NAD+ <=> UDP-glucuronate + 2 NADH + 2 H+ (R00286, EC 1.1.1.22). Catalysed by UDPglucose 6-dehydrogenase: PCO85_07570.
D-Xylulose <=> D-Xylulose 5-phosphate. ATP + D-Xylulose <=> ADP + D-Xylulose 5-phosphate (R01639, EC 2.7.1.17). Catalysed by xylulokinase: xylB (PCO85_00930), PCO85_11495.
Pectin => Pectate. Pectin + n H2O <=> n Methanol + Pectate (R02362, EC 3.1.1.11). Catalysed by pectinesterase: PCO85_16600.
D-Glucose 1-phosphate => UDP-glucose. UTP + D-Glucose 1-phosphate <=> Diphosphate + UDP-glucose (R00289, EC 2.7.7.9). Catalysed by UTP--glucose-1-phosphate uridylyltransferase: PCO85_07575, galU (PCO85_10660).
L-Gulonate <=> D-Fructuronate. L-Gulonate + NAD+ <=> D-Fructuronate + NADH + H+ (R10848, EC 1.1.1.380). Catalysed by L-gulonate 5-dehydrogenase: PCO85_04555.
3-Dehydro-L-gulonate <=> (4R,5S)-4,5,6-Trihydroxy-2,3-dioxohexanoate. 3-Dehydro-L-gulonate + NAD+ <=> (4R,5S)-4,5,6-Trihydroxy-2,3-dioxohexanoate + NADH + H+ (R02637, EC 1.1.1.130). Catalysed by 3-dehydro-L-gulonate 2-dehydrogenase: yiaK (PCO85_02485), yiaK (PCO85_04565).
3-Dehydro-L-gulonate <=> (4R,5S)-4,5,6-Trihydroxy-2,3-dioxohexanoate. 3-Dehydro-L-gulonate + NADP+ <=> (4R,5S)-4,5,6-Trihydroxy-2,3-dioxohexanoate + NADPH + H+ (R02639, EC 1.1.1.130). Catalysed by 3-dehydro-L-gulonate 2-dehydrogenase: yiaK.
3-Dehydro-L-gulonate => 3-Dehydro-L-gulonate 6-phosphate. 3-Dehydro-L-gulonate + ATP <=> 3-Dehydro-L-gulonate 6-phosphate + ADP (R07127, EC 2.7.1.53). Catalysed by L-xylulokinase: PCO85_02470.
3-Dehydro-L-gulonate 6-phosphate => L-Xylulose 5-phosphate. 3-Dehydro-L-gulonate 6-phosphate + H+ <=> L-Xylulose 5-phosphate + CO2 (R07125, EC 4.1.1.85). Catalysed by 3-dehydro-L-gulonate-6-phosphate decarboxylase: PCO85_01685, ulaD (PCO85_02465).
L-Xylulose <=> L-Xylulose 5-phosphate. ATP + L-Xylulose <=> ADP + L-Xylulose 5-phosphate (R01901, EC 2.7.1.53). Catalysed by L-xylulokinase: PCO85_02470.
L-Xylulose <=> L-Xylulose 1-phosphate. ATP + L-Xylulose <=> ADP + L-Xylulose 1-phosphate (R01902, EC 2.7.1.5). Catalysed by rhamnulokinase: rhaB (PCO85_02525).
L-Xylulose 1-phosphate <=> Glycerone phosphate + Glycolaldehyde (R01785, EC 4.1.2.19). Catalysed by rhamnulose-1-phosphate aldolase: rhaD (PCO85_02515).
D-Xylonate <=> 2-Dehydro-3-deoxy-D-xylonate. D-Xylonate <=> 2-Dehydro-3-deoxy-D-xylonate + H2O (R02429, EC 4.2.1.82). Catalysed by xylonate dehydratase: PCO85_19175.
2-Dehydro-3-deoxy-D-xylonate <=> Pyruvate. 2-Dehydro-3-deoxy-D-xylonate <=> Pyruvate + Glycolaldehyde (R01782, EC 4.1.2.28). Catalysed by 2-dehydro-3-deoxy-D-pentonate aldolase: PCO85_19180.
D-Xylose <=> D-Xylulose (R01432, EC 5.3.1.5). Catalysed by xylose isomerase: xylA (PCO85_00935).
Pectate => 4-(4-Deoxy-alpha-D-gluc-4-enuronosyl)-D-galacturonate. Pectate <=> 4-(4-Deoxy-alpha-D-gluc-4-enuronosyl)-D-galacturonate + Pectate (R02361, EC 4.2.2.2, 4.2.2.9). Catalysed by pectate lyase: PCO85_16590, PCO85_21165; pectate disaccharide-lyase: PCO85_10355; pectate disaccharide-lyase: PCO85_22815.
4-(4-Deoxy-alpha-D-gluc-4-enuronosyl)-D-galacturonate => 5-Dehydro-4-deoxy-D-glucuronate. 4-(4-Deoxy-alpha-D-gluc-4-enuronosyl)-D-galacturonate <=> 2 5-Dehydro-4-deoxy-D-glucuronate (R04382, EC 4.2.2.6). Catalysed by oligogalacturonide lyase: PCO85_10250.
5-Dehydro-4-deoxy-D-glucuronate <=> (4S)-4,6-Dihydroxy-2,5-dioxohexanoate (R04383, EC 5.3.1.17). Catalysed by 4-deoxy-L-threo-5-hexosulose-uronate ketol-isomerase: kduI (PCO85_10365).
Digalacturonate => 4-Deoxy-L-threo-hex-4-enopyranuronate. Digalacturonate <=> 4-Deoxy-L-threo-hex-4-enopyranuronate + D-Galacturonate (R13198, EC 4.2.2.6). Catalysed by oligogalacturonide lyase: PCO85_10250.
4-Deoxy-L-threo-hex-4-enopyranuronate <=> 5-Dehydro-4-deoxy-D-glucuronate (R13196, EC 4.2.99.25). Catalysed by unsaturated pyranuronate lyase: PCO85_10370.
2-Dehydro-3-deoxy-D-gluconate <=> (4S)-4,6-Dihydroxy-2,5-dioxohexanoate. 2-Dehydro-3-deoxy-D-gluconate + NAD+ <=> (4S)-4,6-Dihydroxy-2,5-dioxohexanoate + NADH + H+ (R01542, EC 1.1.1.127). Catalysed by 2-dehydro-3-deoxy-D-gluconate 5-dehydrogenase: kduD (PCO85_10360).
D-Ribulose 5-phosphate <=> D-Xylulose 5-phosphate (R01529, EC 5.1.3.1). Catalysed by ribulose-phosphate 3-epimerase: rpe (PCO85_01880).
D-Ribulose <=> D-Ribulose 5-phosphate. ATP + D-Ribulose <=> ADP + D-Ribulose 5-phosphate (R01526, EC 2.7.1.16, 2.7.1.47). Catalysed by L-ribulokinase: PCO85_10880; D-ribulokinase: PCO85_22440.
L-Arabinose <=> L-Ribulose (R01761, EC 5.3.1.4). Catalysed by L-arabinose isomerase: araA (PCO85_10875).
L-Ribulose <=> L-Ribulose 5-phosphate. ATP + L-Ribulose <=> ADP + L-Ribulose 5-phosphate (R02439, EC 2.7.1.16). Catalysed by L-ribulokinase: PCO85_10880.
L-Ribulose 5-phosphate <=> L-Xylulose 5-phosphate (R03244, EC 5.1.3.22). Catalysed by L-ribulose-5-phosphate 3-epimerase: PCO85_01680, PCO85_02460.
L-Ribulose 5-phosphate <=> D-Xylulose 5-phosphate (R05850, EC 5.1.3.4). Catalysed by L-ribulose-5-phosphate 4-epimerase: araD (PCO85_02455), araD (PCO85_12170).

Modules complete in this genome:
Glucuronate degradation, glucuronate => pyruvate + glyceraldehyde-3P (M00061)
Galacturonate degradation, bacteria, galacturonate => pyruvate + glyceraldehyde-3P (M00631)
